Path2Models BMID000000141885: Methane metabolism
Organism: Marinomonas sp. (strain MWYL1)
29 reactions and 56 genes.
The model assigns no subsystems; reactions are grouped by the KEGG pathway of their KEGG reaction, so a group may be only a fragment of its pathway. Arrows are two-way because the pipeline did not curate directions.

1. D-fructose-1,6-bisphosphate D-glyceraldehyde-3-phosphate-lyase (glycerone-phosphate-forming), EC 4.1.2.13
   D-fructofuranose 1,6-bisphosphate(4-) <-> D-glyceraldehyde 3-phosphate + glycerone phosphate  (intracellular)
   Genes: Mmwyl1_1951 or Mmwyl1_4316 or MetaCyc_GHKD_2595_MONOMER or MetaCyc_GHKD_1974_MONOMER or MetaCyc_GHKD_4427_MONOMER
   KEGG R01068, R01070

2. D-Fructose-1,6-bisphosphate 1-phosphohydrolase, EC 3.1.3.11
   H2O + D-fructofuranose 1,6-bisphosphate(4-) <-> beta-D-fructofuranose 6-phosphate(2-) + phosphate  (intracellular)
   Genes: Mmwyl1_4138 or MetaCyc_GHKD_4235_MONOMER
   KEGG R00762, R04780

3. ATP:D-fructose-6-phosphate 1-phosphotransferase, EC 2.7.1.11
   H(+) + D-fructofuranose 1,6-bisphosphate(4-) + ADP <-> ATP + beta-D-fructofuranose 6-phosphate(2-)  (intracellular)
   Genes: Mmwyl1_4138
   KEGG R00756, R04779

4. 3-Phosphoserine:2-oxoglutarate aminotransferase, EC 2.6.1.52
   2-oxoglutarate + O-phospho-L-serine <-> 3-phospho-hydroxypyruvate + L-glutamate  (intracellular)
   Genes: Mmwyl1_2859 or MetaCyc_GHKD_2921_MONOMER
   KEGG R04173

5. 3-Phospho-D-glycerate:NAD+ 2-oxidoreductase, EC 1.1.1.95
   H(+) + NADH(2-) + 3-phospho-hydroxypyruvate <-> 3-phospho-D-glycerate + NAD(+)  (intracellular)
   Genes: Mmwyl1_1580 or Mmwyl1_4310 or MetaCyc_GHKD_4420_MONOMER
   KEGG R01513

6. 2-Phospho-D-glycerate 2,3-phosphomutase, EC 5.4.2.1, 5.4.2.4
   3-phospho-D-glycerate <-> 2-phospho-D-glycerate  (intracellular)
   Genes: Mmwyl1_0124 or Mmwyl1_0723 or MetaCyc_GHKD_124_MONOMER or MetaCyc_GHKD_1426_MONOMER or MetaCyc_GHKD_725_MONOMER
   KEGG R01518

7. 2-phospho-D-glycerate hydro-lyase (phosphoenolpyruvate-forming), EC 4.2.1.11
   H2O + phosphoenolpyruvate <-> 2-phospho-D-glycerate  (intracellular)
   Genes: Mmwyl1_1299 or MetaCyc_GHKD_1309_MONOMER
   KEGG R00658

8. ATP:(R)-glycerate 2-phosphotransferase, EC 2.7.1.165, 2.7.1.31
   H(+) + 2-phospho-D-glycerate + ADP <-> D-glycerate + ATP  (intracellular)
   Genes: MetaCyc_GHKD_248_MONOMER
   KEGG R08572

9. D-Glycerate:NAD+ 2-oxidoreductase, EC 1.1.1.26, 1.1.1.29, 1.1.1.79, 1.1.1.81
   H(+) + NADH(2-) + 3-hydroxypyruvate <-> D-glycerate + NAD(+)  (intracellular)
   Genes: Mmwyl1_2206 or Mmwyl1_0248 or Mmwyl1_3064 or Mmwyl1_3293
   KEGG R01388

10. Formaldehyde:NAD+ oxidoreductase, EC 1.2.1.22, 1.2.1.24, 1.2.1.3, 1.2.1.32, 1.2.1.46, 1.5.1.12
   H2O + formaldehyde + NAD(+) <-> 2 H(+) + NADH(2-) + formate  (intracellular)
   Genes: Mmwyl1_3060 or MetaCyc_GHKD_3122_MONOMER
   KEGG R00604

11. Formate:NAD+ oxidoreductase, EC 1.2.1.2
   formate + NAD(+) <-> NADH(2-) + CO(2)  (intracellular)
   Genes: Mmwyl1_2273 or Mmwyl1_2274 or Mmwyl1_2276 or MetaCyc_GHKD_2312_MONOMER or MetaCyc_GHKD_2314_MONOMER
   KEGG R00519

12. phosphate:oxaloacetate carboxy-lyase (adding phosphate;phosphoenolpyruvate-forming), EC 4.1.1.31
   H(+) + oxaloacetate + phosphate <-> CO(2) + H2O + phosphoenolpyruvate  (intracellular)
   Genes: Mmwyl1_1255 or Mmwyl1_3504
   KEGG R00345

13. pyruvate:ferredoxin 2-oxidoreductase (CoA-acetylating), EC 1.2.7.-, 1.2.7.1
   H(+) + CO(2) + reduced ferredoxin + acetyl-CoA(4-) <-> CoA + oxidized ferredoxin + pyruvate  (intracellular)
   Genes: Mmwyl1_0058 or Mmwyl1_2306 or Mmwyl1_2307 or Mmwyl1_2798
   KEGG R01196

14. ATP:pyruvate,water phosphotransferase, EC 2.7.9.2
   H2O + pyruvate + ATP <-> 2 H(+) + AMP + phosphoenolpyruvate + phosphate  (intracellular)
   Genes: Mmwyl1_1405 or Mmwyl1_1078 or MetaCyc_GHKD_1420_MONOMER
   KEGG R00199

15. formate:NADP+ oxidoreductase, EC 1.2.1.2, 1.2.1.43
   formate + NADP(+) <-> CO(2) + NADPH  (intracellular)
   Genes: Mmwyl1_2273 or Mmwyl1_2274 or Mmwyl1_2276 or MetaCyc_GHKD_2312_MONOMER or MetaCyc_GHKD_2314_MONOMER
   KEGG R00134

16. S-(hydroxymethyl)glutathione dehydrogenase, EC 1.-.-.-, 1.1.1.284
   H(+) + NADH(2-) + S-formylglutathionate(1-) <-> S-(hydroxymethyl)glutathione(1-) + NAD(+)  (intracellular)
   Genes: Mmwyl1_3680
   KEGG R06983

17. S-(hydroxymethyl)glutathione synthase, EC 4.4.1.22
   formaldehyde + glutathione <-> S-(hydroxymethyl)glutathione(1-)  (intracellular)
   KEGG R06982

18. methanol:NAD+ oxidoreductase, EC 1.1.1.244
   H(+) + NADH(2-) + formaldehyde <-> methanol + NAD(+)  (intracellular)
   Genes: Mmwyl1_1585
   KEGG R00605

19. Methanol:oxygen oxidereductase, EC 1.1.3.13
   hydrogen peroxide + formaldehyde <-> methanol + dioxygen  (intracellular)
   Genes: Mmwyl1_1585
   KEGG R00608

20. methanol:ferricytochrome-c oxidoreductase, EC 1.1.2.7
   2 H(+) + 2 ferrocytochrome c + formaldehyde <-> methanol + 2 ferricytochrome c  (intracellular)
   Genes: Mmwyl1_1585
   KEGG R01146

21. (S)-malate:NAD+ oxidoreductase, EC 1.1.1.299, 1.1.1.37, 1.1.1.38
   H(+) + NADH(2-) + oxaloacetate <-> NAD(+) + (S)-malate  (intracellular)
   Genes: MetaCyc_GHKD_4248_MONOMER
   KEGG R00342

22. S-Formylglutathione hydrolase, EC 3.1.2.12
   H2O + S-formylglutathionate(1-) <-> H(+) + formate + glutathione  (intracellular)
   Genes: Mmwyl1_3679 or MetaCyc_GHKD_3761_MONOMER
   KEGG R00527

23. O-phospho-L-serine phosphohydrolase, EC 3.1.3.2, 3.1.3.26, 3.1.3.3, 3.1.3.8
   H2O + O-phospho-L-serine <-> L-serine + phosphate  (intracellular)
   Genes: Mmwyl1_1310 or MetaCyc_GHKD_1320_MONOMER
   KEGG R00582

24. 5,10-Methylenetetrahydrofolate:glycine hydroxymethyltransferase, EC 2.1.2.1
   (6R)-5,10-methylenetetrahydrofolate + H2O + glycine <-> L-serine + (6S)-5,6,7,8-tetrahydrofolate  (intracellular)
   Genes: Mmwyl1_2283 or Mmwyl1_2282 or MetaCyc_GHKD_2321_MONOMER
   KEGG R00945

25. 5,10-methylenetetrahydromethanopterin:glycine hydroxymethyltransferase, EC 2.1.2.-, 2.1.2.1
   H2O + glycine + 5,10-methylenetetrahydromethanopterin(3-) <-> L-serine + 5,6,7,8-tetrahydromethanopterin(3-)  (intracellular)
   Genes: Mmwyl1_2283
   KEGG R09099

26. L-Serine:glyoxylate aminotransferase, EC 2.6.1.45
   L-serine + glyoxylate <-> glycine + 3-hydroxypyruvate  (intracellular)
   Genes: Mmwyl1_2283
   KEGG R00588

27. acetyl-CoA:phosphate acetyltransferase, EC 2.3.1.8
   CoA + acetyl phosphate(2-) <-> acetyl-CoA(4-) + phosphate  (intracellular)
   Genes: Mmwyl1_2310 or MetaCyc_GHKD_2348_MONOMER
   KEGG R00230

28. Acetate:CoA ligase (AMP-forming), EC 6.2.1.1
   diphosphate(3-) + AMP + acetyl-CoA(4-) <-> CoA + acetate + ATP  (intracellular)
   Genes: Mmwyl1_3006 or MetaCyc_GHKD_3068_MONOMER
   KEGG R00235

29. ATP:acetate phosphotransferase, EC 2.7.2.1, 2.7.2.15
   acetyl phosphate(2-) + ADP <-> acetate + ATP  (intracellular)
   Genes: Mmwyl1_2309 or MetaCyc_GHKD_2347_MONOMER
   KEGG R00315